Clusters of the STRING functional association network
Organism: Streptomyces speibonae

Uncharacterized: GCA_000715605_07082 (Hypothetical protein); GCA_000715605_07083 (Hypothetical protein); GCA_000715605_07084 (Hypothetical protein); GCA_000715605_07085 (Hypothetical protein); GCA_000715605_07086 (Hypothetical protein)
Chaperone, and Protein quality control for misfolded or incompletely synthesized proteins: dnaK_1 (Chaperone protein DnaK); grpE_1 (Protein GrpE); dnaJ1 (Chaperone protein DnaJ 1); hspR_1 (Putative heat shock protein HspR); clpB_1 (Chaperone protein ClpB); groL2 (60 kDa chaperonin 2); dnaK_2 (Chaperone protein DnaK); groS (10 kDa chaperonin); groL1 (60 kDa chaperonin 1); groS1 (10 kDa chaperonin 1); lon_1 (Lon protease); htpG (Chaperone protein HtpG); dnaJ2 (Chaperone protein DnaJ 2); hrcA (Heat-inducible transcription repressor HrcA); clpP2_1 (ATP-dependent Clp protease proteolytic subunit 2); clpP1_1 (ATP-dependent Clp protease proteolytic subunit 1); clpP2_2 (ATP-dependent Clp protease proteolytic subunit 2); clpP1_2 (ATP-dependent Clp protease proteolytic subunit 1); clpP2_3 (ATP-dependent Clp protease proteolytic subunit 2); clpX (ATP-dependent Clp protease ATP-binding subunit ClpX); clpC (ATP-dependent Clp protease ATP-binding subunit ClpC); dnaK_3 (Chaperone protein DnaK); clpC1_3 (ATP-dependent Clp protease ATP-binding subunit ClpC1); clpC1_4 (ATP-dependent Clp protease ATP-binding subunit ClpC1)
Unfolded protein binding, and Chaperonin 10 Kd subunit: dnaK_1 (Chaperone protein DnaK); grpE_1 (Protein GrpE); dnaJ1 (Chaperone protein DnaJ 1); hspR_1 (Putative heat shock protein HspR); clpB_1 (Chaperone protein ClpB); groL2 (60 kDa chaperonin 2); dnaK_2 (Chaperone protein DnaK); groS (10 kDa chaperonin); groL1 (60 kDa chaperonin 1); groS1 (10 kDa chaperonin 1); htpG (Chaperone protein HtpG); dnaJ2 (Chaperone protein DnaJ 2); hrcA (Heat-inducible transcription repressor HrcA); dnaK_3 (Chaperone protein DnaK)
ATP-dependent protein folding chaperone: groL2 (60 kDa chaperonin 2); groS (10 kDa chaperonin); groL1 (60 kDa chaperonin 1); groS1 (10 kDa chaperonin 1); htpG (Chaperone protein HtpG); dnaK_3 (Chaperone protein DnaK)
Uncharacterized: GCA_000715605_02660 (Hypothetical protein); GCA_000715605_02661 (Hypothetical protein); GCA_000715605_02662 (Hypothetical protein); GCA_000715605_02663 (Hypothetical protein); GCA_000715605_02664 (Hypothetical protein)
Mixed, incl. Innate Immune System: GCA_000715605_07901 (Hypothetical protein); GCA_000715605_07902 (Hypothetical protein); GCA_000715605_07903 (Hypothetical protein); GCA_000715605_07904 (Hypothetical protein); GCA_000715605_07905 (Hypothetical protein)
Uncharacterized: GCA_000715605_05277 (Hypothetical protein); GCA_000715605_05278 (Hypothetical protein); GCA_000715605_05279 (Hypothetical protein); GCA_000715605_05280 (Hypothetical protein); GCA_000715605_05281 (Hypothetical protein); GCA_000715605_05282 (Hypothetical protein); GCA_000715605_05283 (Hypothetical protein); GCA_000715605_05284 (Hypothetical protein)
Uncharacterized: GCA_000715605_05840 (Hypothetical protein); GCA_000715605_05841 (Hypothetical protein); GCA_000715605_05842 (Hypothetical protein); GCA_000715605_05843 (Hypothetical protein); GCA_000715605_05844 (Hypothetical protein)
Stress response: dnaK_1 (Chaperone protein DnaK); grpE_1 (Protein GrpE); dnaJ1 (Chaperone protein DnaJ 1); hspR_1 (Putative heat shock protein HspR); clpB_1 (Chaperone protein ClpB)
Uncharacterized: GCA_000715605_07852 (Hypothetical protein); GCA_000715605_07853 (Hypothetical protein); GCA_000715605_07854 (Hypothetical protein); GCA_000715605_07855 (Hypothetical protein); GCA_000715605_07856 (Hypothetical protein); GCA_000715605_07857 (Hypothetical protein)
Clp protease, and C-terminal, D2-small domain, of ClpB protein: clpP2_1 (ATP-dependent Clp protease proteolytic subunit 2); clpP1_1 (ATP-dependent Clp protease proteolytic subunit 1); clpP2_2 (ATP-dependent Clp protease proteolytic subunit 2); clpP1_2 (ATP-dependent Clp protease proteolytic subunit 1); clpP2_3 (ATP-dependent Clp protease proteolytic subunit 2); clpX (ATP-dependent Clp protease ATP-binding subunit ClpX); clpC (ATP-dependent Clp protease ATP-binding subunit ClpC)
Uncharacterized: GCA_000715605_07484 (Hypothetical protein); GCA_000715605_07485 (Hypothetical protein); GCA_000715605_07486 (Hypothetical protein); GCA_000715605_07487 (Hypothetical protein); GCA_000715605_07488 (Hypothetical protein); GCA_000715605_07489 (Hypothetical protein); GCA_000715605_07490 (Hypothetical protein)
Uncharacterized: GCA_000715605_07981 (Hypothetical protein); GCA_000715605_07982 (Hypothetical protein); GCA_000715605_07984 (Hypothetical protein); GCA_000715605_07985 (Hypothetical protein); GCA_000715605_07986 (Hypothetical protein)
Uncharacterized: GCA_000715605_09051 (Hypothetical protein); GCA_000715605_09052 (Hypothetical protein); GCA_000715605_09053 (Hypothetical protein); GCA_000715605_09054 (Hypothetical protein); GCA_000715605_09055 (Hypothetical protein); GCA_000715605_09056 (Hypothetical protein)
Mixed, incl. GrpE, and Heat shock protein binding: clpB_2 (Chaperone protein ClpB); cbpM (Chaperone modulatory protein CbpM); cbpA (Curved DNA-binding protein); grpE_2 (Protein GrpE); dnaK2 (Chaperone protein dnaK2)
Uncharacterized: GCA_000715605_06369 (Hypothetical protein); GCA_000715605_06370 (Hypothetical protein); GCA_000715605_06371 (Hypothetical protein); GCA_000715605_06372 (Hypothetical protein); GCA_000715605_06373 (Hypothetical protein); GCA_000715605_06374 (Hypothetical protein); GCA_000715605_06375 (Hypothetical protein)
Uncharacterized: GCA_000715605_00982 (Hypothetical protein); GCA_000715605_00983 (Hypothetical protein); GCA_000715605_02617 (Hypothetical protein); GCA_000715605_02618 (Hypothetical protein); GCA_000715605_02619 (Hypothetical protein)
Uncharacterized: GCA_000715605_09696 (Hypothetical protein); GCA_000715605_09698 (Hypothetical protein); GCA_000715605_09699 (Hypothetical protein); GCA_000715605_09700 (Hypothetical protein); GCA_000715605_09701 (Hypothetical protein)
Mixed, incl. Thioredoxin, and Oxidoreductase activity, acting on a sulfur group of donors, disulfide as acceptor: trxA_1 (Thioredoxin 1); trxB_1 (Thioredoxin reductase); trxA_2 (Thioredoxin); trxA_3 (Thioredoxin); GCA_000715605_02379 (Hypothetical protein); trxB_2 (Thioredoxin reductase); ahpD_1 (Alkyl hydroperoxide reductase AhpD); GCA_000715605_04308 (Alkyl hydroperoxide reductase subunit C); oxyR_2 (Putative hydrogen peroxide-inducible genes activator); msrA (Peptide methionine sulfoxide reductase MsrA); trxC_1 (Putative thioredoxin 2); msrB (Peptide methionine sulfoxide reductase MsrB); trxB_3 (Thioredoxin reductase); trxC_2 (Putative thioredoxin 2); GCA_000715605_07771 (Putative glutaredoxin.1); trxA_4 (Thioredoxin); bca (Bromoperoxidase-catalase); perR (Peroxide-responsive repressor PerR)
Thioredoxin, and Reactive oxygen species metabolic process: trxA_1 (Thioredoxin 1); trxB_1 (Thioredoxin reductase); trxA_2 (Thioredoxin); trxA_3 (Thioredoxin); trxB_2 (Thioredoxin reductase); ahpD_1 (Alkyl hydroperoxide reductase AhpD); GCA_000715605_04308 (Alkyl hydroperoxide reductase subunit C); oxyR_2 (Putative hydrogen peroxide-inducible genes activator); trxC_1 (Putative thioredoxin 2); trxB_3 (Thioredoxin reductase); trxC_2 (Putative thioredoxin 2); bca (Bromoperoxidase-catalase); perR (Peroxide-responsive repressor PerR)
Uncharacterized: GCA_000715605_04800 (Hypothetical protein); GCA_000715605_04801 (Hypothetical protein); GCA_000715605_04802 (Hypothetical protein); GCA_000715605_04803 (Hypothetical protein); GCA_000715605_04804 (Hypothetical protein)
Thioredoxin, and Response to superoxide: trxA_1 (Thioredoxin 1); trxB_1 (Thioredoxin reductase); trxB_2 (Thioredoxin reductase); trxC_1 (Putative thioredoxin 2); trxB_3 (Thioredoxin reductase); trxC_2 (Putative thioredoxin 2)
Mixed, incl. Protein of unknown function (DUF5133): GCA_000715605_08281 (Hypothetical protein); GCA_000715605_08282 (Hypothetical protein); GCA_000715605_09493 (Hypothetical protein); GCA_000715605_09494 (Hypothetical protein); GCA_000715605_09495 (Hypothetical protein)
Uncharacterized: GCA_000715605_02497 (Hypothetical protein); GCA_000715605_02498 (Hypothetical protein); GCA_000715605_02499 (Hypothetical protein); GCA_000715605_02500 (Hypothetical protein); GCA_000715605_02501 (Hypothetical protein)
Peroxiredoxin activity, and Catalase-related immune-responsive: ahpD_1 (Alkyl hydroperoxide reductase AhpD); GCA_000715605_04308 (Alkyl hydroperoxide reductase subunit C); oxyR_2 (Putative hydrogen peroxide-inducible genes activator); bca (Bromoperoxidase-catalase); perR (Peroxide-responsive repressor PerR)
Uncharacterized: GCA_000715605_07226 (Hypothetical protein); GCA_000715605_07227 (Hypothetical protein); GCA_000715605_07228 (Hypothetical protein); GCA_000715605_07229 (Hypothetical protein); GCA_000715605_07231 (Hypothetical protein)
Oxidoreductase activity, acting on a sulfur group of donors, disulfide as acceptor, and Glutaredoxin: GCA_000715605_02379 (Hypothetical protein); msrA (Peptide methionine sulfoxide reductase MsrA); msrB (Peptide methionine sulfoxide reductase MsrB); GCA_000715605_07771 (Putative glutaredoxin.1); trxA_4 (Thioredoxin)
Uncharacterized: GCA_000715605_06054 (Hypothetical protein); GCA_000715605_06055 (Hypothetical protein); GCA_000715605_06056 (Hypothetical protein); GCA_000715605_06057 (Hypothetical protein); GCA_000715605_06058 (Hypothetical protein)
Uncharacterized: GCA_000715605_08576 (Hypothetical protein); GCA_000715605_08578 (Hypothetical protein); GCA_000715605_08579 (Hypothetical protein); GCA_000715605_08580 (Hypothetical protein); GCA_000715605_08581 (Hypothetical protein); GCA_000715605_08582 (Hypothetical protein); GCA_000715605_08583 (Hypothetical protein)
Mixed, incl. Isopeptide bond, and Protein of unknown function (DUF3099): GCA_000715605_01477 (Hypothetical protein); GCA_000715605_01478 (Putative thiosulfate sulfurtransferase); GCA_000715605_01479 (Hypothetical protein); GCA_000715605_01480 (Hypothetical protein); GCA_000715605_01481 (Hypothetical protein)
Mixed, incl. threonyl-tRNA aminoacylation, and Nucleotide catabolic process: GCA_000715605_03806 (Hypothetical protein); GCA_000715605_03807 (Hypothetical protein); GCA_000715605_03808 (Hypothetical protein); thrS (Threonine--tRNA ligase); GCA_000715605_03810 (AP-4-A phosphorylase)
Uncharacterized: GCA_000715605_01375 (Hypothetical protein); GCA_000715605_01377 (Hypothetical protein); GCA_000715605_01378 (Hypothetical protein); GCA_000715605_01379 (Hypothetical protein); GCA_000715605_01380 (Hypothetical protein)
Uncharacterized: GCA_000715605_06231 (Hypothetical protein); GCA_000715605_06232 (Hypothetical protein); GCA_000715605_06233 (Hypothetical protein); GCA_000715605_06234 (Hypothetical protein); GCA_000715605_06235 (Hypothetical protein); GCA_000715605_06236 (Hypothetical protein)
Uncharacterized: GCA_000715605_06451 (Hypothetical protein); GCA_000715605_06452 (Hypothetical protein); GCA_000715605_06453 (Hypothetical protein); GCA_000715605_06454 (Hypothetical protein); GCA_000715605_06455 (Hypothetical protein); GCA_000715605_06456 (Hypothetical protein); GCA_000715605_06457 (Hypothetical protein)
Uncharacterized: GCA_000715605_06147 (Hypothetical protein); GCA_000715605_06148 (Hypothetical protein); GCA_000715605_06149 (Hypothetical protein); GCA_000715605_06150 (Hypothetical protein); GCA_000715605_06151 (Hypothetical protein)
Uncharacterized: GCA_000715605_01785 (Hypothetical protein); GCA_000715605_01786 (Hypothetical protein); GCA_000715605_01787 (Hypothetical protein); GCA_000715605_01788 (Hypothetical protein); GCA_000715605_01789 (Hypothetical protein); GCA_000715605_01790 (Hypothetical protein)
Mixed, incl. Tetratricopeptide repeats, and Nucleotide catabolic process: GCA_000715605_00199 (Hypothetical protein); GCA_000715605_00336 (Hypothetical protein); afsR_1 (Regulatory protein AfsR); mazG (Nucleoside triphosphate pyrophosphohydrolase); GCA_000715605_01281 (Calerythrin); afsR_4 (Regulatory protein AfsR); GCA_000715605_01376 (Hypothetical protein); GCA_000715605_01461 (Hypothetical protein); GCA_000715605_01541 (Hypothetical protein); GCA_000715605_01754 (Hypothetical protein); GCA_000715605_02043 (Hypothetical protein); GCA_000715605_02665 (Hypothetical protein); rebO (Flavin-dependent L-tryptophan oxidase RebO); GCA_000715605_03374 (Hypothetical protein); GCA_000715605_03604 (Hypothetical protein); GCA_000715605_03671 (Hypothetical protein); mec (CysO-cysteine peptidase); GCA_000715605_04051 (Hypothetical protein); GCA_000715605_04107 (N-glycosidase); GCA_000715605_04196 (Hypothetical protein); mtnN (5'-methylthioadenosine/S-adenosylhomocysteine nucleosidase); GCA_000715605_04388 (Hypothetical protein); GCA_000715605_04389 (Hypothetical protein); esiB (Secretory immunoglobulin A-binding protein EsiB); afsR_6 (Regulatory protein AfsR); GCA_000715605_05466 (Hypothetical protein); GCA_000715605_06029 (Hypothetical protein); ycf3 (Photosystem I assembly protein Ycf3); afsR_7 (Regulatory protein AfsR); yrrB (TPR repeat-containing protein YrrB); pknB_3 (Serine/threonine-protein kinase PknB); GCA_000715605_06985 (Hypothetical protein); GCA_000715605_07182 (Hypothetical protein); GCA_000715605_07301 (Hypothetical protein); GCA_000715605_07593 (Hypothetical protein); eccA1 (ESX-1 secretion system protein EccA1); GCA_000715605_07661 (Hypothetical protein); lapB_2 (Lipopolysaccharide assembly protein B); fkbP_1 (FK506-binding protein); fkbP_2 (FK506-binding protein); GCA_000715605_07975 (Hypothetical protein); GCA_000715605_07995 (Hypothetical protein); GCA_000715605_08373 (Hypothetical protein); GCA_000715605_08374 (Hypothetical protein); GCA_000715605_08844 (Hypothetical protein); GCA_000715605_08861 (Hypothetical protein); bepA_2 (Beta-barrel assembly-enhancing protease); GCA_000715605_08999 (Hypothetical protein); codA_2 (Choline oxidase); serA_2 (D-3-phosphoglycerate dehydrogenase); spoVK (Stage V sporulation protein K); GCA_000715605_09824 (Hypothetical protein); rapA_2 (RNA polymerase-associated protein RapA); iaaM_2 (Tryptophan 2-monooxygenase)
Mixed, incl. Tetratricopeptide repeats, and WD repeat: GCA_000715605_00199 (Hypothetical protein); GCA_000715605_00336 (Hypothetical protein); afsR_1 (Regulatory protein AfsR); mazG (Nucleoside triphosphate pyrophosphohydrolase); GCA_000715605_01281 (Calerythrin); afsR_4 (Regulatory protein AfsR); GCA_000715605_01376 (Hypothetical protein); GCA_000715605_01461 (Hypothetical protein); GCA_000715605_01541 (Hypothetical protein); GCA_000715605_01754 (Hypothetical protein); GCA_000715605_02043 (Hypothetical protein); GCA_000715605_02665 (Hypothetical protein); GCA_000715605_03374 (Hypothetical protein); GCA_000715605_03604 (Hypothetical protein); GCA_000715605_03671 (Hypothetical protein); mec (CysO-cysteine peptidase); GCA_000715605_04051 (Hypothetical protein); GCA_000715605_04107 (N-glycosidase); GCA_000715605_04196 (Hypothetical protein); mtnN (5'-methylthioadenosine/S-adenosylhomocysteine nucleosidase); GCA_000715605_04388 (Hypothetical protein); GCA_000715605_04389 (Hypothetical protein); esiB (Secretory immunoglobulin A-binding protein EsiB); afsR_6 (Regulatory protein AfsR); GCA_000715605_05466 (Hypothetical protein); GCA_000715605_06029 (Hypothetical protein); ycf3 (Photosystem I assembly protein Ycf3); afsR_7 (Regulatory protein AfsR); yrrB (TPR repeat-containing protein YrrB); pknB_3 (Serine/threonine-protein kinase PknB); GCA_000715605_06985 (Hypothetical protein); GCA_000715605_07182 (Hypothetical protein); GCA_000715605_07301 (Hypothetical protein); GCA_000715605_07593 (Hypothetical protein); eccA1 (ESX-1 secretion system protein EccA1); GCA_000715605_07661 (Hypothetical protein); lapB_2 (Lipopolysaccharide assembly protein B); fkbP_1 (FK506-binding protein); fkbP_2 (FK506-binding protein); GCA_000715605_07975 (Hypothetical protein); GCA_000715605_07995 (Hypothetical protein); GCA_000715605_08373 (Hypothetical protein); GCA_000715605_08374 (Hypothetical protein); GCA_000715605_08844 (Hypothetical protein); GCA_000715605_08861 (Hypothetical protein); bepA_2 (Beta-barrel assembly-enhancing protease); codA_2 (Choline oxidase); spoVK (Stage V sporulation protein K); GCA_000715605_09824 (Hypothetical protein)
Mixed, incl. Tetratricopeptide repeats, and WD repeat: GCA_000715605_00199 (Hypothetical protein); GCA_000715605_00336 (Hypothetical protein); afsR_1 (Regulatory protein AfsR); mazG (Nucleoside triphosphate pyrophosphohydrolase); GCA_000715605_01281 (Calerythrin); afsR_4 (Regulatory protein AfsR); GCA_000715605_01376 (Hypothetical protein); GCA_000715605_01461 (Hypothetical protein); GCA_000715605_01541 (Hypothetical protein); GCA_000715605_01754 (Hypothetical protein); GCA_000715605_02043 (Hypothetical protein); GCA_000715605_02665 (Hypothetical protein); GCA_000715605_03374 (Hypothetical protein); GCA_000715605_03604 (Hypothetical protein); GCA_000715605_03671 (Hypothetical protein); mec (CysO-cysteine peptidase); GCA_000715605_04051 (Hypothetical protein); GCA_000715605_04196 (Hypothetical protein); mtnN (5'-methylthioadenosine/S-adenosylhomocysteine nucleosidase); GCA_000715605_04388 (Hypothetical protein); GCA_000715605_04389 (Hypothetical protein); afsR_6 (Regulatory protein AfsR); GCA_000715605_06029 (Hypothetical protein); ycf3 (Photosystem I assembly protein Ycf3); afsR_7 (Regulatory protein AfsR); yrrB (TPR repeat-containing protein YrrB); pknB_3 (Serine/threonine-protein kinase PknB); GCA_000715605_06985 (Hypothetical protein); GCA_000715605_07182 (Hypothetical protein); GCA_000715605_07301 (Hypothetical protein); GCA_000715605_07593 (Hypothetical protein); GCA_000715605_07661 (Hypothetical protein); lapB_2 (Lipopolysaccharide assembly protein B); fkbP_1 (FK506-binding protein); fkbP_2 (FK506-binding protein); GCA_000715605_07975 (Hypothetical protein); GCA_000715605_07995 (Hypothetical protein); GCA_000715605_08373 (Hypothetical protein); GCA_000715605_08374 (Hypothetical protein); GCA_000715605_08861 (Hypothetical protein); bepA_2 (Beta-barrel assembly-enhancing protease); codA_2 (Choline oxidase); GCA_000715605_09824 (Hypothetical protein)
Mixed, incl. Tetratricopeptide repeats, and WD repeat: GCA_000715605_00199 (Hypothetical protein); GCA_000715605_00336 (Hypothetical protein); afsR_1 (Regulatory protein AfsR); GCA_000715605_01281 (Calerythrin); afsR_4 (Regulatory protein AfsR); GCA_000715605_01376 (Hypothetical protein); GCA_000715605_01541 (Hypothetical protein); GCA_000715605_01754 (Hypothetical protein); GCA_000715605_02043 (Hypothetical protein); GCA_000715605_03374 (Hypothetical protein); GCA_000715605_03604 (Hypothetical protein); GCA_000715605_03671 (Hypothetical protein); mec (CysO-cysteine peptidase); GCA_000715605_04051 (Hypothetical protein); GCA_000715605_04196 (Hypothetical protein); mtnN (5'-methylthioadenosine/S-adenosylhomocysteine nucleosidase); GCA_000715605_04388 (Hypothetical protein); GCA_000715605_04389 (Hypothetical protein); GCA_000715605_06029 (Hypothetical protein); ycf3 (Photosystem I assembly protein Ycf3); afsR_7 (Regulatory protein AfsR); yrrB (TPR repeat-containing protein YrrB); pknB_3 (Serine/threonine-protein kinase PknB); GCA_000715605_06985 (Hypothetical protein); GCA_000715605_07182 (Hypothetical protein); GCA_000715605_07301 (Hypothetical protein); GCA_000715605_07593 (Hypothetical protein); lapB_2 (Lipopolysaccharide assembly protein B); fkbP_1 (FK506-binding protein); fkbP_2 (FK506-binding protein); GCA_000715605_07975 (Hypothetical protein); GCA_000715605_07995 (Hypothetical protein); GCA_000715605_08373 (Hypothetical protein); GCA_000715605_08374 (Hypothetical protein); GCA_000715605_08861 (Hypothetical protein); bepA_2 (Beta-barrel assembly-enhancing protease); codA_2 (Choline oxidase); GCA_000715605_09824 (Hypothetical protein)
